Pathway: Acarbose and validamycin biosynthesis - Anaerostipes hadrus
KEGG pathway bprl00525
Organism: Anaerostipes hadrus (Prokaryotes > Bacteria > Clostridia > Anaerostipes)
Genes are placed on KEGG's reference pathway by orthology. The organism may not use every step.
Class: Metabolism > Biosynthesis of other secondary metabolites

Reactions
* D-Glucose 1-phosphate => dTDP-glucose. dTTP + D-Glucose 1-phosphate <=> Diphosphate + dTDP-glucose (R02328, EC 2.7.7.24). Catalysed by glucose-1-phosphate thymidylyltransferase: CL2_16910.
* dTDP-glucose => dTDP-4-oxo-6-deoxy-D-glucose. dTDP-glucose <=> dTDP-4-oxo-6-deoxy-D-glucose + H2O (R06513, EC 4.2.1.46). Catalysed by dTDP-glucose 4,6-dehydratase: CL2_16920.

Compounds on the reference map, across all species
D-Glucose 1-phosphate; dTDP-glucose; dTDP-4-amino-4,6-dideoxy-D-glucose; Acarbose; dTDP-4-oxo-6-deoxy-D-glucose; Validamycin A; 2-epi-5-epi-Valiolone; 2-epi-5-epi-Valiolone 7-phosphate; 5-epi-Valiolone 7-phosphate; 5-epi-Valiolone; 2-Keto-5-epi-valiolone; Valienone; Valienone 7-phosphate; Salbostatin; Cetoniacytone A; Validoxylamine A; alpha-D-Sedoheptulopyranose 7-phosphate; Acarbose 7IV-phosphate; 5-epi-Valiolol 7-phosphate; 1-epi-Valienol 7-phosphate; 1,7-Diphospho-1-epi-valienol; NDP-1-epi-valienol 7-phosphate; dTDP-acarviose-7-phosphate; 1-epi-Valienol 1-phosphate; NDP-1-epi-valienol; Salbostatin 6'-phosphate; Validamine 7-phosphate; Validone 7-phosphate; Validoxylamine A 7'-phosphate; 2-Amino-5-epi-valiolone; 2-Aminovalienone; Cetoniacytone B; Validamycin B; Valienol 1-phosphate; GDP-valienol; Valienol 7-phosphate

Related pathways
* Pentose phosphate pathway; Amino sugar and nucleotide sugar metabolism
